# Butanoate metabolism - Cyanobium gracile
KEGG pathway cgc00650
Organism: Cyanobium gracile (Prokaryotes > Bacteria > Cyanobacteriota > Cyanobium)
Derived from the reference map by orthology, which does not show that the pathway is active here.
Class: Metabolism > Carbohydrate metabolism

Reactions:
- L-Glutamate => 4-Aminobutanoate. L-Glutamate <=> 4-Aminobutanoate + CO2 (R00261, EC 4.1.1.15). Catalysed by glutamate decarboxylase: Cyagr_2398.
- Succinate <=> Fumarate. Quinone + Succinate <=> Hydroquinone + Fumarate (R02164, EC 1.3.5.1). Catalysed by succinate dehydrogenase flavoprotein subunit: Cyagr_2438; succinate dehydrogenase iron-sulfur subunit: Cyagr_2440; succinate dehydrogenase cytochrome b subunit: Cyagr_2437.
- Pyruvate => (S)-2-Acetolactate. (S)-2-Acetolactate + CO2 <=> 2 Pyruvate (R00226, EC 2.2.1.6). Catalysed by acetolactate synthase I/II/III large subunit: Cyagr_0049; acetolactate synthase I/III small subunit: Cyagr_1167.
- Pyruvate => Acetyl-CoA. 2 Reduced ferredoxin + Acetyl-CoA + CO2 + 2 H+ <=> 2 Oxidized ferredoxin + Pyruvate + CoA (R01196, EC 1.2.7.1). Catalysed by pyruvate-ferredoxin/flavodoxin oxidoreductase: Cyagr_3413.
